Organism: Brevibacterium mcbrellneri ATCC 49030. Proteins placed by automatic annotation (unreviewed entries).

Sub-pathway: dUMP from dCTP
Step 1 of 1: dCTP deaminase (dUMP-forming) (EC 3.5.4.30). Genes: dcd (HMPREF0183_0670, D4YL60)
  dCTP + 2 H2O = dUMP + NH4(+) + diphosphate [RHEA:19205]

Sub-pathway: dUMP from dCTP (dUTP route)
Step 2 of 2: dUTP diphosphatase (EC 3.6.1.23). Genes: dut (HMPREF0183_0481, D4YKM1)
  dUTP + H2O = dUMP + diphosphate + H(+) [RHEA:10248]

Pathway: dUMP biosynthesis (pyrimidine metabolism) in Brevibacterium mcbrellneri ATCC 49030.
